Photosynthesis > photophosphorylation > photosystem II > assembly > assembly factor (PAM68)
Marchantia polymorpha, MapMan bin assignment (PLAZA 5.0)

Identifier: 1.1.1.3.14
Parent bin: Photosynthesis > photophosphorylation > photosystem II > assembly

Genes assigned to this bin (1):
- Mapoly0029s0024
